Organism: Gossypium hirsutum
Source: MapMan bin assignment (PLAZA 5.0)

Genes assigned to this bin (1):
- Gohir.D11G273200

MapMan bin: Cytoskeleton organisation > microtubular network > Kinesin microtubule-based motor protein activities > motor protein (Kinesin-1)
Identifier: 20.1.3.1
Parent bin: Cytoskeleton organisation > microtubular network > Kinesin microtubule-based motor protein activities
